RNA biosynthesis > transcriptional regulation > Homeobox  transcription factor superfamily > transcription factor (HD-ZIP III)
Durio zibethinus, MapMan bin assignment (PLAZA 5.0)

Identifier: 15.5.3.2
Parent bin: RNA biosynthesis > transcriptional regulation > Homeobox  transcription factor superfamily

Genes assigned to this bin (9):
Duzib170G0910, Duzib192G0982, Duzib150G1256, Duzib235G0392, Duzib192G0086, Duzib168G2192, Duzib235G0731, Duzib187G1334, Duzib160G0869
